L-threonine biosynthesis in Streptomyces violaceusniger

Class: Amino-acid biosynthesis. Proteins placed by automatic annotation (unreviewed entries).

Sub-pathway: L-threonine from L-aspartate
Step 1 of 5: aspartate kinase (EC 2.7.2.4). Genes: SVIO_023180 (A0A4D4KRZ6), SVIO_054680 (A0A4D4L102)
  L-aspartate + ATP = 4-phospho-L-aspartate + ADP [RHEA:23776]
Step 2 of 5: aspartate-semialdehyde dehydrogenase (EC 1.2.1.11). Genes: asd (SVIO_042690, A0A4D4L3A4)
  L-aspartate 4-semialdehyde + phosphate + NADP(+) = 4-phospho-L-aspartate + NADPH + H(+) [RHEA:24284]
Step 3 of 5: homoserine dehydrogenase (EC 1.1.1.3). Genes: SVIO_072920 (A0A4D4LFJ0)
  L-homoserine + NAD(+) = L-aspartate 4-semialdehyde + NADH + H(+) [RHEA:15757]
  L-homoserine + NADP(+) = L-aspartate 4-semialdehyde + NADPH + H(+) [RHEA:15761]
Step 4 of 5: homoserine kinase (EC 2.7.1.39). Genes: thrB (SVIO_072940, A0A4D4L4Y6)
  L-homoserine + ATP = O-phospho-L-homoserine + ADP + H(+) [RHEA:13985]
Step 5 of 5: threonine synthase (EC 4.2.3.1). Genes: SVIO_072930 (A0A4D4LC80)
  O-phospho-L-homoserine + H2O = L-threonine + phosphate [RHEA:10840]
